Taurine and hypotaurine metabolism - Prionailurus viverrinus (fishing cat)
KEGG pathway pviv00430
Organism: Prionailurus viverrinus (fishing cat) (Eukaryotes > Animals > Mammals > Carnivora)
Genes are placed on KEGG's reference pathway by orthology. The organism may not use every step.
Class: Metabolism > Metabolism of other amino acids

Reactions
L-Cysteine => 3-Sulfino-L-alanine. L-Cysteine + Oxygen <=> 3-Sulfino-L-alanine (R00893, EC 1.13.11.20). Catalysed by cysteine dioxygenase: CDO1 (125161038).
L-Cysteate => Taurine. L-Cysteate <=> Taurine + CO2 (R01682, EC 4.1.1.15, 4.1.1.29). Catalysed by glutamate decarboxylase: 125148682, GAD2 (125170346), GAD1 (125172751); sulfinoalanine decarboxylase / aspartate 1-decarboxylase: CSAD (125169708), GADL1 (125175311).
Taurine => 5-L-Glutamyl-taurine. (5-L-Glutamyl)-peptide + Taurine <=> Peptide + 5-L-Glutamyl-taurine (R01687, EC 2.3.2.2). Catalysed by gamma-glutamyltranspeptidase / glutathione hydrolase: GGT6 (125151146), GGT7 (125162589); gamma-glutamyltranspeptidase / glutathione hydrolase / leukotriene-C4 hydrolase: GGT5 (125149358), GGT1 (125149630).
3-Sulfino-L-alanine => Hypotaurine. 3-Sulfino-L-alanine <=> Hypotaurine + CO2 (R02466, EC 4.1.1.15, 4.1.1.29). Catalysed by glutamate decarboxylase: 125148682, GAD2, GAD1; sulfinoalanine decarboxylase / aspartate 1-decarboxylase: CSAD, GADL1.
Cysteamine => Hypotaurine. Cysteamine + Oxygen <=> Hypotaurine (R02467, EC 1.13.11.19). Catalysed by cysteamine dioxygenase: ADO (125147389).
